Vesicle trafficking > multi-pathway trafficking regulation > vesicle tethering > TRAPP-II complex-specific components > component TRAPPC13
Oryza sativa Japonica Group, MapMan bin assignment (MapMan store resource 541)

Identifier: 22.5.2.6.4
Parent bin: Vesicle trafficking > multi-pathway trafficking regulation > vesicle tethering > TRAPP-II complex-specific components

Genes assigned to this bin (1):
- LOC4349022 (uncharacterized LOC4349022)
